MapMan bin: Cell cycle organisation > mitosis and meiosis > meiotic recombination > meiotic initiation > chromosome axis protein (ASY3)
Species: Secale cereale
Database: MapMan bin assignment (PLAZA 5.0)
Identifier: 13.3.5.1.5
Parent bin: Cell cycle organisation > mitosis and meiosis > meiotic recombination > meiotic initiation

Genes assigned to this bin (3):
- GWHGASIY024921
- GWHGASIY037328
- GWHGASIY042076
